# Motor proteins - Scomber japonicus (chub mackerel)
KEGG pathway sjo04814
Organism: Scomber japonicus (chub mackerel) (Eukaryotes > Animals > Fishes > other Teleostei)
Derived from the reference map by orthology, which does not show that the pathway is active here.
Class: Cellular Processes > Cell motility

## Genes
- dctn1b (128375042): dynactin 1 [K04648]
- 128383378: dynactin 1 [K04648]
- 128364607: actin beta/gamma 1 [K05692]
- actb1 (128377563): actin beta/gamma 1 [K05692]
- actb2 (128379098): actin beta/gamma 1 [K05692]
- myl1 (128367520): myosin light chain 1 [K05738]
- tnnc1b (128356884): troponin C, slow skeletal and cardiac muscles [K05865]
- tnnc1a (128357980): troponin C, slow skeletal and cardiac muscles [K05865]
- tuba5 (128357639): tubulin alpha 5 [K07374]
- 128357823: tubulin alpha-1B chain-like [K07374]
- 128367563: tubulin alpha chain-like [K07374]
- 128367568: tubulin alpha chain-like [K07374]
- tubb1 (128355175): tubulin beta [K07375]
- 128365161: tubulin beta [K07375]
- tubb5 (128365848): tubulin beta [K07375]
- 128368487: tubulin beta [K07375]
- zgc:65894 (128371356): tubulin beta [K07375]
- 128373788: tubulin beta [K07375]
- 128375183: tubulin beta [K07375]
- tubb4bl (128379539): tubulin beta [K07375]
- tubb6 (128382131): tubulin beta [K07375]
- myo3b (128367781): myosin-IIIb [K08834; EC 2.7.11.1]
- myo3a (128382572): myosin-IIIa isoform X1 [K08834; EC 2.7.11.1]
- 128367055: tropomyosin 3 [K09290]
- tpm3 (128373959): tropomyosin 3 [K09290]
- myl2a (128355058): myosin regulatory light chain 2 [K10351]
- myl2b (128365484): myosin regulatory light chain 2 [K10351]
- myo1ea (128358307): myosin I [K10356]
- 128361062: myosin I [K10356]
- myo1f (128361993): myosin I [K10356]
- myo1ha (128364657): myosin I [K10356]
- myo1eb (128366995): myosin I [K10356]
- myo1b (128367465): myosin I [K10356]
- myo1ca (128370841): myosin I [K10356]
- myo1g (128373759): myosin I [K10356]
- myo1hb (128380784): myosin I [K10356]
- 128359233: myosin V [K10357]
- myo5c (128359235): myosin V [K10357]
- myo5aa (128359965): myosin V [K10357]
- si:dkey-110c1.10 (128361713): myosin V [K10357]
- 128380778: myosin V [K10357]
- 128380779: myosin V [K10357]
- myo6b (128375127): myosin VI [K10358]
- myo6a (128376705): myosin VI [K10358]
- 128371567: myosin VIIa [K10359]
- myo9aa (128358792): myosin IX [K10360]
- myo9bl (128361316): myosin IX [K10360]
- myo15ab (128365421): myosin XV [K10361]
- myo15aa (128378448): myosin XV [K10361]
- myo15b (128381185): myosin XV [K10361]
- capza1a (128355939): F-actin-capping protein subunit alpha [K10364]
- capza1b (128357805): F-actin-capping protein subunit alpha [K10364]
- 128359055: F-actin-capping protein subunit alpha [K10364]
- capzb (128356190): F-actin-capping protein subunit beta [K10365]
- 128359381: troponin I, slow skeletal muscle-like [K10371]
- 128359382: troponin I, slow skeletal muscle-like [K10371]
- tnnt1 (128378968): troponin T, slow skeletal muscle [K10372]
- 128380978: troponin T, slow skeletal muscle [K10372]
- tpm2 (128380063): tropomyosin 2 [K10374]
- tpm4a (128361261): tropomyosin 4 [K10375]
- 128368594: tropomyosin 4 [K10375]
- tubg1 (128378515): tubulin gamma [K10389]
- tubd1 (128360532): tubulin delta [K10390]
- tube1 (128377225): tubulin epsilon [K10391]
- kif1b (128357416): kinesin family member 1 [K10392]
- kif1aa (128362141): kinesin family member 1 [K10392]
- kif1ab (128368524): kinesin family member 1 [K10392]
- kif1ca (128384174): kinesin family member 1 [K10392]
- kif3a (128363170): kinesin family member 3A [K10394]
- kif4 (128371200): kinesin family member 4 [K10395]
- 128354433: kinesin heavy chain-like [K10396; EC 5.6.1.3]
- kif5ab (128355964): kinesin heavy chain [K10396; EC 5.6.1.3]
- kif5aa (128357809): kinesin family member 5Aa [K10396; EC 5.6.1.3]
- 128367616: kinesin heavy chain-like [K10396; EC 5.6.1.3]
- 128369404: kinesin-1 heavy chain [K10396; EC 5.6.1.3]
- 128382362: kinesin-1 heavy chain-like [K10396; EC 5.6.1.3]
- kif6 (128374985): kinesin family member 6/9 [K10397]
- kif9 (128382700): kinesin family member 6/9 [K10397]
- kif11 (128373114): kinesin family member 11 [K10398]
- kif15 (128375339): kinesin family member 15 [K10400]
- kif18a (128358334): kinesin family member 18A [K10401]
- kif20a (128371264): kinesin family member 20 [K10402]
- 128373277: kinesin family member 20 [K10402]
- zgc:56231 (128382072): kinesin family member 20 [K10402]
- kif22 (128381309): kinesin family member 22 [K10403]
- kif26ab (128375892): kinesin family member 26 [K10404]
- kif26bb (128376807): kinesin family member 26 [K10404]
- kif26ba (128380332): kinesin family member 26 [K10404]
- 128374062: carboxy-terminal kinesin 2-like [K10405; EC 5.6.1.4]
- 128374191: carboxy-terminal kinesin 2-like [K10405; EC 5.6.1.4]
- 128359016: kinesin family member C2/C3 [K10406]
- 128359535: kinesin family member C2/C3 [K10406]
- kifl (128364953): kinesin family member C2/C3 [K10406]
- si:ch211-257p13.3 (128366226): kinesin family member C2/C3 [K10406]
- klc3 (128360861): kinesin light chain [K10407]
- klc1b (128373095): kinesin light chain [K10407]
- klc1a (128375799): kinesin light chain [K10407]
- klc2 (128383937): kinesin light chain [K10407]
- dnah1 (128355031): dynein axonemal heavy chain [K10408]
- dnah12 (128357609): dynein axonemal heavy chain [K10408]
- dnah10 (128364929): dynein axonemal heavy chain [K10408]
- si:dkey-233k19.3 (128365912): dynein axonemal heavy chain [K10408]
- dnah6 (128366642): dynein axonemal heavy chain [K10408]
- dnah5 (128366679): dynein axonemal heavy chain [K10408]
- dnah7 (128368325): dynein axonemal heavy chain [K10408]
- dnah9l (128369614): dynein axonemal heavy chain [K10408]
- 128369683: dynein axonemal heavy chain [K10408]
- dnah3 (128374671): dynein axonemal heavy chain [K10408]
- dnah9 (128381181): dynein axonemal heavy chain [K10408]
- 128382766: dynein axonemal heavy chain [K10408]
- dnah2 (128384336): dynein axonemal heavy chain [K10408]
- dnai1.2 (128355813): dynein axonemal intermediate chain 1 [K10409]
- dnali1 (128366349): dynein axonemal light intermediate chain 1 [K10410]
- dnal1 (128375891): dynein axonemal light chain 1 [K10411]
- 128375190: dynein axonemal light chain 4 [K10412]
- dync1h1 (128375928): dynein cytoplasmic 1 heavy chain [K10413]
- dync2h1 (128360904): dynein cytoplasmic 2 heavy chain [K10414]
- 128368826: cytoplasmic dynein 1 intermediate chain 2-like [K10415]
- dync1i1a (128373814): cytoplasmic dynein 1 intermediate chain 1 isoform X1 [K10415]
- dync1li2 (128357241): dynein cytoplasmic 1 light intermediate chain [K10416]
- dync1li1 (128373715): dynein cytoplasmic 1 light intermediate chain [K10416]
- dync2li1 (128372439): dynein cytoplasmic 2 light intermediate chain [K10417]
- dynll2a (128360345): dynein light chain LC8-type [K10418]
- dynll1 (128365167): dynein light chain LC8-type [K10418]
- dynll2b (128371885): dynein light chain LC8-type [K10418]
- dynlrb1 (128355549): dynein light chain roadblock-type [K10419]
- 128359439: dynein light chain roadblock-type [K10419]
- dctn2 (128355971): dynactin 2 [K10424]
- dctn3 (128365743): dynactin 3 [K10425]
- dctn4 (128362662): dynactin 4 [K10426]
- dctn5 (128379414): dynactin 5 [K10427]
- 128379686: dynactin 6 [K10428]
- dctn6 (128383329): dynactin 6 [K10428]
- dnai2b (128374534): dynein axonemal intermediate chain 2 [K11143]
- cenpe (128376890): centromeric protein E [K11498]
- tnnc2.1 (128357079): troponin C, skeletal muscle [K12042]
- tnnc2.2 (128357299): troponin C, skeletal muscle [K12042]
- 128359178: troponin I, fast skeletal muscle-like [K12043]
- tnnt2e (128353547): troponin T, cardiac muscle [K12045]
- tnnt2a (128357877): troponin T, cardiac muscle [K12045]
- tnnt2d (128359385): troponin T, cardiac muscle [K12045]
- tnnt2c (128385344): troponin T, cardiac muscle [K12045]
- 128354675: troponin T, fast skeletal muscle isoforms-like isoform X1 [K12046]
- acta2 (128381595): actin, aortic smooth muscle [K12313]
- acta1b (128356811): actin, alpha cardiac muscle [K12314]
- 128375645: actin, alpha cardiac muscle [K12314]
- 128375686: actin, alpha cardiac muscle [K12314]
- actc1a (128377002): actin, alpha cardiac muscle [K12314]
- acta1a (128380510): actin, alpha cardiac muscle [K12314]
- myo10l3 (128368024): myosin X [K12559]
- myo10l1 (128374906): myosin X [K12559]
- myl13 (128368948): myosin light chain 3 [K12749]
- myl4 (128378553): myosin light chain 4 [K12750]
- 128380049: myosin light chain 4 [K12750]
- myl6 (128354958): myosin light chain 6 [K12751]
- zgc:153867 (128357457): myosin light chain 6 [K12751]
- 128380777: myosin regulatory light chain 5 [K12753]
- myl7 (128364377): myosin regulatory light chain 7 [K12754]
- 128379939: myosin regulatory light chain 7 [K12754]
- myl9b (128356143): myosin regulatory light chain 9 [K12755]
- myl10 (128371809): myosin regulatory light chain 10 [K12756]
- myl12.2 (128369397): myosin regulatory light chain 12 [K12757]
- 128382163: myosin regulatory light chain 12 [K12757]
- mylpfa (128378950): fast skeletal myosin light chain 2 [K12758]
- 128381390: fast skeletal myosin light chain 2 [K12758]
- 128375639: StAR-related lipid transfer protein 9 [K16491]
- hook3 (128380325): protein HOOK3 [K16536]
- actr1b (128380145): centractin [K16575]
- actr10 (128376947): actin-related protein 10 [K16576]
- si:ch211-235m3.5 (128360353): BICD family-like cargo adapter [K16756]
- bicdl1 (128365473): BICD family-like cargo adapter [K16756]
- bicdl2 (128371527): BICD family-like cargo adapter [K16756]
- kif23 (128358643): kinesin family member 23 [K17387]
- 128362803: kinesin family member 23 [K17387]
- myo16 (128368242): myosin XVI [K17481]
- 128369135: myosin-7-like [K17751]
- 128369137: myosin-7-like [K17751]
- kif13a (128365971): kinesin family member 13 [K17914]
- 128376746: kinesin family member 13 [K17914]
- kif13ba (128378939): kinesin family member 13 [K17914]
- kif14 (128361899): kinesin family member 14 [K17915]
- kif16bb (128372546): LOW QUALITY PROTEIN: uncharacterized protein kif16bb [K17916]
- kif16ba (128376966): kinesin-like protein KIF16B [K17916]
- kif25 (128376691): kinesin family member 25 [K18627]
- kif7 (128355812): kinesin family member 7 [K18806]
- kif3b (128357770): kinesin family member 3B [K20196]
- kif17 (128355332): kinesin family member 17 [K20198]
- 128353338: kinesin family member 21 [K24185]
- kif21b (128355056): kinesin family member 21 [K24185]
- kif21a (128359062): kinesin family member 21 [K24185]
- 128365154: kinesin family member 27 [K24186]
- 128359788: myosin heavy chain, fast skeletal muscle-like [K24220]
- 128360205: myosin heavy chain, fast skeletal muscle-like [K24220]
- 128379331: myosin heavy chain, fast skeletal muscle-like [K24220]
- 128379515: myosin heavy chain, fast skeletal muscle isoform X1 [K24220]
- dnai3 (128362274): dynein axonemal intermediate chain 3 [K24722]
- 128359088: dynein axonemal intermediate chain 4-like [K24723]
- 128368490: kinesin-associated protein 3 [K25388]
- dynlt5 (128368800): dynein light chain Tctex-type 5 [K25421]
- 128371212: myosin XIX [K25838]
- kif19 (128381522): kinesin family member 19 [K26157]
